AMP biosynthesis via salvage pathway in Hydrogenibacillus schlegelii

Class: Purine metabolism. Proteins placed by automatic annotation (unreviewed entries).

Sub-pathway: AMP from ADP
Step 1 of 1: adenylate kinase (EC 2.7.4.3). Genes: adk (SA87_02155, A0A179ISI7), adk (SA87_10670, A0A179IUN2)
  AMP + ATP = 2 ADP [RHEA:12973]

Sub-pathway: AMP from adenine
Step 1 of 1: adenine phosphoribosyltransferase (EC 2.4.2.7). Genes: apt (SA87_05660, A0A132MIJ1)
  AMP + diphosphate = 5-phospho-alpha-D-ribose 1-diphosphate + adenine [RHEA:16609]
